L-phenylalanine biosynthesis in Corynebacterium genitalium ATCC 33030

Class: Amino-acid biosynthesis. Proteins placed by automatic annotation (unreviewed entries).

Sub-pathway: phenylpyruvate from prephenate
Step 1 of 1: prephenate dehydratase (EC 4.2.1.51). Genes: pheA (HMPREF0291_10685, D7W9E7)
  prephenate + H(+) = 3-phenylpyruvate + CO2 + H2O [RHEA:21648]
